Organism: Oropetium thomaeum
Source: PlantRegMap (part 5 of 5)
Method: promoter scan with the factor's binding motif, no further support

Genes with the motif in their promoter, continued:
Oropetium_20150105_14802, Oropetium_20150105_02993, Oropetium_20150105_11685, Oropetium_20150105_17073, Oropetium_20150105_09414, Oropetium_20150105_16432, Oropetium_20150105_09859, Oropetium_20150105_27268, Oropetium_20150105_22672, Oropetium_20150105_21747, Oropetium_20150105_04853, Oropetium_20150105_14511, Oropetium_20150105_26979, Oropetium_20150105_00947, Oropetium_20150105_27326, Oropetium_20150105_01256, Oropetium_20150105_02531, Oropetium_20150105_27252, Oropetium_20150105_04984, Oropetium_20150105_19999, Oropetium_20150105_17722, Oropetium_20150105_26176, Oropetium_20150105_13114, Oropetium_20150105_08343, Oropetium_20150105_04046,
Oropetium_20150105_16860, Oropetium_20150105_04854, Oropetium_20150105_27416, Oropetium_20150105_24108, Oropetium_20150105_21510, Oropetium_20150105_27492, Oropetium_20150105_17997, Oropetium_20150105_10790, Oropetium_20150105_22632, Oropetium_20150105_06364, Oropetium_20150105_06010, Oropetium_20150105_15872, Oropetium_20150105_08742, Oropetium_20150105_26033, Oropetium_20150105_11593, Oropetium_20150105_11159, Oropetium_20150105_20183, Oropetium_20150105_23926, Oropetium_20150105_09443, Oropetium_20150105_02564, Oropetium_20150105_10783, Oropetium_20150105_02909, Oropetium_20150105_18955, Oropetium_20150105_22315, Oropetium_20150105_19385,
Oropetium_20150105_17984, Oropetium_20150105_16166, Oropetium_20150105_09033, Oropetium_20150105_03842, Oropetium_20150105_21336, Oropetium_20150105_19890, Oropetium_20150105_22033, Oropetium_20150105_15994, Oropetium_20150105_24113, Oropetium_20150105_12712, Oropetium_20150105_07413, Oropetium_20150105_08274, Oropetium_20150105_26576, Oropetium_20150105_05385, Oropetium_20150105_27168, Oropetium_20150105_12955, Oropetium_20150105_15956, Oropetium_20150105_06217, Oropetium_20150105_11916, Oropetium_20150105_14623, Oropetium_20150105_18238, Oropetium_20150105_11267, Oropetium_20150105_06541, Oropetium_20150105_21124, Oropetium_20150105_16669,
Oropetium_20150105_18291, Oropetium_20150105_04540, Oropetium_20150105_23630, Oropetium_20150105_24316, Oropetium_20150105_07074, Oropetium_20150105_24132, Oropetium_20150105_13115, Oropetium_20150105_12645, Oropetium_20150105_26817, Oropetium_20150105_03738, Oropetium_20150105_15706, Oropetium_20150105_23038, Oropetium_20150105_27964, Oropetium_20150105_23835, Oropetium_20150105_27589, Oropetium_20150105_14684, Oropetium_20150105_19483, Oropetium_20150105_28283, Oropetium_20150105_18999, Oropetium_20150105_16580, Oropetium_20150105_13947, Oropetium_20150105_17391, Oropetium_20150105_14638, Oropetium_20150105_08834, Oropetium_20150105_01731,
Oropetium_20150105_22586, Oropetium_20150105_18700, Oropetium_20150105_19088, Oropetium_20150105_00939, Oropetium_20150105_23023, Oropetium_20150105_13654, Oropetium_20150105_03769, Oropetium_20150105_09919, Oropetium_20150105_25374, Oropetium_20150105_09857, Oropetium_20150105_11321, Oropetium_20150105_20355, Oropetium_20150105_11358, Oropetium_20150105_07087, Oropetium_20150105_04672, Oropetium_20150105_09825, Oropetium_20150105_16905, Oropetium_20150105_05288, Oropetium_20150105_27756, Oropetium_20150105_21469, Oropetium_20150105_13889, Oropetium_20150105_27837, Oropetium_20150105_23846, Oropetium_20150105_10766, Oropetium_20150105_25538,
Oropetium_20150105_01694, Oropetium_20150105_24773, Oropetium_20150105_09817, Oropetium_20150105_18275, Oropetium_20150105_08881, Oropetium_20150105_22902, Oropetium_20150105_13873, Oropetium_20150105_07903, Oropetium_20150105_04291, Oropetium_20150105_03437, Oropetium_20150105_14336, Oropetium_20150105_19065, Oropetium_20150105_15315, Oropetium_20150105_26522, Oropetium_20150105_23042, Oropetium_20150105_22474, Oropetium_20150105_25503, Oropetium_20150105_24173, Oropetium_20150105_17434, Oropetium_20150105_17886, Oropetium_20150105_09657, Oropetium_20150105_25574, Oropetium_20150105_21025, Oropetium_20150105_07479, Oropetium_20150105_11329,
Oropetium_20150105_26374, Oropetium_20150105_14150, Oropetium_20150105_17301, Oropetium_20150105_22528, Oropetium_20150105_07677, Oropetium_20150105_20844, Oropetium_20150105_09117, Oropetium_20150105_00160, Oropetium_20150105_22055, Oropetium_20150105_13399, Oropetium_20150105_14986, Oropetium_20150105_18283, Oropetium_20150105_21331, Oropetium_20150105_15196, Oropetium_20150105_22840, Oropetium_20150105_04533, Oropetium_20150105_00650, Oropetium_20150105_03723, Oropetium_20150105_27365, Oropetium_20150105_22041, Oropetium_20150105_14327, Oropetium_20150105_16357, Oropetium_20150105_07179, Oropetium_20150105_05166, Oropetium_20150105_01528,
Oropetium_20150105_23850, Oropetium_20150105_24302, Oropetium_20150105_07877, Oropetium_20150105_12628, Oropetium_20150105_15126, Oropetium_20150105_09528, Oropetium_20150105_09145, Oropetium_20150105_10988, Oropetium_20150105_25986, Oropetium_20150105_08016, Oropetium_20150105_27070, Oropetium_20150105_11661, Oropetium_20150105_11414, Oropetium_20150105_07778, Oropetium_20150105_05207, Oropetium_20150105_27405, Oropetium_20150105_15369, Oropetium_20150105_03895, Oropetium_20150105_14973, Oropetium_20150105_12732, Oropetium_20150105_21409, Oropetium_20150105_16304, Oropetium_20150105_23659, Oropetium_20150105_22430, Oropetium_20150105_25777,
Oropetium_20150105_27211, Oropetium_20150105_11460, Oropetium_20150105_26189, Oropetium_20150105_10075, Oropetium_20150105_25526, Oropetium_20150105_28088, Oropetium_20150105_25309, Oropetium_20150105_15390, Oropetium_20150105_12951, Oropetium_20150105_03298, Oropetium_20150105_03737, Oropetium_20150105_04809, Oropetium_20150105_12546, Oropetium_20150105_16391, Oropetium_20150105_07612, Oropetium_20150105_14804, Oropetium_20150105_09016, Oropetium_20150105_21126, Oropetium_20150105_12484, Oropetium_20150105_22678, Oropetium_20150105_27981, Oropetium_20150105_26250, Oropetium_20150105_01649, Oropetium_20150105_06414, Oropetium_20150105_26581,
Oropetium_20150105_28246, Oropetium_20150105_00149, Oropetium_20150105_23230, Oropetium_20150105_14039, Oropetium_20150105_05056, Oropetium_20150105_06241, Oropetium_20150105_04260, Oropetium_20150105_24197, Oropetium_20150105_24002, Oropetium_20150105_06950, Oropetium_20150105_23453, Oropetium_20150105_05116, Oropetium_20150105_13769, Oropetium_20150105_22073, Oropetium_20150105_15586, Oropetium_20150105_20164, Oropetium_20150105_12525, Oropetium_20150105_10563, Oropetium_20150105_13302, Oropetium_20150105_02703, Oropetium_20150105_25231, Oropetium_20150105_13419, Oropetium_20150105_22998, Oropetium_20150105_04623, Oropetium_20150105_10139,
Oropetium_20150105_12735, Oropetium_20150105_18564, Oropetium_20150105_16503, Oropetium_20150105_11343, Oropetium_20150105_23538, Oropetium_20150105_04864, Oropetium_20150105_19129, Oropetium_20150105_24224, Oropetium_20150105_02529, Oropetium_20150105_21399, Oropetium_20150105_24900, Oropetium_20150105_14070, Oropetium_20150105_02280, Oropetium_20150105_04539, Oropetium_20150105_03809, Oropetium_20150105_27000, Oropetium_20150105_25118, Oropetium_20150105_24460, Oropetium_20150105_00287, Oropetium_20150105_12971, Oropetium_20150105_02926, Oropetium_20150105_08234, Oropetium_20150105_01903, Oropetium_20150105_24829, Oropetium_20150105_17300,
Oropetium_20150105_11639, Oropetium_20150105_05457, Oropetium_20150105_20715, Oropetium_20150105_10137, Oropetium_20150105_21078, Oropetium_20150105_23506, Oropetium_20150105_25159, Oropetium_20150105_24138, Oropetium_20150105_02777, Oropetium_20150105_04258, Oropetium_20150105_19940, Oropetium_20150105_04062, Oropetium_20150105_05034, Oropetium_20150105_03926, Oropetium_20150105_10338, Oropetium_20150105_24411, Oropetium_20150105_23805, Oropetium_20150105_18204, Oropetium_20150105_02385, Oropetium_20150105_07840, Oropetium_20150105_01302, Oropetium_20150105_02038, Oropetium_20150105_26933, Oropetium_20150105_11008, Oropetium_20150105_22872,
Oropetium_20150105_14783, Oropetium_20150105_17089, Oropetium_20150105_28123, Oropetium_20150105_02149, Oropetium_20150105_00834, Oropetium_20150105_00617, Oropetium_20150105_03920, Oropetium_20150105_11001, Oropetium_20150105_16794, Oropetium_20150105_05468, Oropetium_20150105_03810, Oropetium_20150105_16640, Oropetium_20150105_18972, Oropetium_20150105_14317, Oropetium_20150105_13126, Oropetium_20150105_04263, Oropetium_20150105_24599, Oropetium_20150105_16808, Oropetium_20150105_26073, Oropetium_20150105_27311, Oropetium_20150105_08352, Oropetium_20150105_23174, Oropetium_20150105_01030, Oropetium_20150105_10024, Oropetium_20150105_17582,
Oropetium_20150105_19438, Oropetium_20150105_16227, Oropetium_20150105_06741, Oropetium_20150105_17376, Oropetium_20150105_24402, Oropetium_20150105_27549, Oropetium_20150105_10770, Oropetium_20150105_09242, Oropetium_20150105_03183, Oropetium_20150105_01963, Oropetium_20150105_16444, Oropetium_20150105_24029, Oropetium_20150105_10264, Oropetium_20150105_05562, Oropetium_20150105_13039, Oropetium_20150105_25065, Oropetium_20150105_20751, Oropetium_20150105_03510, Oropetium_20150105_06477, Oropetium_20150105_15700, Oropetium_20150105_23205, Oropetium_20150105_24873, Oropetium_20150105_21448, Oropetium_20150105_08077, Oropetium_20150105_09728,
Oropetium_20150105_25768, Oropetium_20150105_19603, Oropetium_20150105_08661, Oropetium_20150105_23916, Oropetium_20150105_11121, Oropetium_20150105_21734, Oropetium_20150105_10801, Oropetium_20150105_26498, Oropetium_20150105_00857, Oropetium_20150105_20440, Oropetium_20150105_07239, Oropetium_20150105_12345, Oropetium_20150105_12826, Oropetium_20150105_00075, Oropetium_20150105_09912, Oropetium_20150105_25021, Oropetium_20150105_23004, Oropetium_20150105_00637, Oropetium_20150105_06688, Oropetium_20150105_08417, Oropetium_20150105_16850, Oropetium_20150105_04711, Oropetium_20150105_07890, Oropetium_20150105_26025, Oropetium_20150105_05377,
Oropetium_20150105_07061, Oropetium_20150105_27273, Oropetium_20150105_10456, Oropetium_20150105_13243, Oropetium_20150105_13061, Oropetium_20150105_26020, Oropetium_20150105_04653, Oropetium_20150105_07688, Oropetium_20150105_04718, Oropetium_20150105_22898, Oropetium_20150105_06268, Oropetium_20150105_05616, Oropetium_20150105_23746, Oropetium_20150105_04093, Oropetium_20150105_02559, Oropetium_20150105_05431, Oropetium_20150105_03073, Oropetium_20150105_23128, Oropetium_20150105_11205, Oropetium_20150105_03800, Oropetium_20150105_12818, Oropetium_20150105_18571, Oropetium_20150105_26996, Oropetium_20150105_18629, Oropetium_20150105_03753,
Oropetium_20150105_07632, Oropetium_20150105_04307, Oropetium_20150105_00978, Oropetium_20150105_20656, Oropetium_20150105_12048, Oropetium_20150105_21970, Oropetium_20150105_15268, Oropetium_20150105_13179, Oropetium_20150105_01550, Oropetium_20150105_25446, Oropetium_20150105_15399, Oropetium_20150105_20926, Oropetium_20150105_06330, Oropetium_20150105_14475, Oropetium_20150105_13293, Oropetium_20150105_14867, Oropetium_20150105_01691, Oropetium_20150105_21291, Oropetium_20150105_08178, Oropetium_20150105_06261, Oropetium_20150105_20730, Oropetium_20150105_23091, Oropetium_20150105_16934, Oropetium_20150105_21827, Oropetium_20150105_26826,
Oropetium_20150105_22391, Oropetium_20150105_27564, Oropetium_20150105_24808, Oropetium_20150105_12671, Oropetium_20150105_11138, Oropetium_20150105_08289, Oropetium_20150105_10212, Oropetium_20150105_06015, Oropetium_20150105_07126, Oropetium_20150105_21221, Oropetium_20150105_18950, Oropetium_20150105_23236, Oropetium_20150105_09213, Oropetium_20150105_09282, Oropetium_20150105_15470, Oropetium_20150105_02766, Oropetium_20150105_01535, Oropetium_20150105_18851, Oropetium_20150105_25071, Oropetium_20150105_20779, Oropetium_20150105_14596, Oropetium_20150105_05195, Oropetium_20150105_16859, Oropetium_20150105_15370, Oropetium_20150105_12211,
Oropetium_20150105_04383, Oropetium_20150105_15008, Oropetium_20150105_11039, Oropetium_20150105_05924, Oropetium_20150105_09347, Oropetium_20150105_17475, Oropetium_20150105_27184, Oropetium_20150105_20625, Oropetium_20150105_23395, Oropetium_20150105_12644, Oropetium_20150105_18221, Oropetium_20150105_09370, Oropetium_20150105_16701, Oropetium_20150105_00665, Oropetium_20150105_20469, Oropetium_20150105_14302, Oropetium_20150105_05835, Oropetium_20150105_06933, Oropetium_20150105_05901, Oropetium_20150105_22223, Oropetium_20150105_11203, Oropetium_20150105_04444, Oropetium_20150105_21466, Oropetium_20150105_24735, Oropetium_20150105_13891,
Oropetium_20150105_22487, Oropetium_20150105_04892, Oropetium_20150105_01693, Oropetium_20150105_14287, Oropetium_20150105_25816, Oropetium_20150105_09601, Oropetium_20150105_20670, Oropetium_20150105_18654, Oropetium_20150105_22734, Oropetium_20150105_05150, Oropetium_20150105_03977, Oropetium_20150105_07581, Oropetium_20150105_23168, Oropetium_20150105_19092, Oropetium_20150105_21830, Oropetium_20150105_18683, Oropetium_20150105_01590, Oropetium_20150105_17951, Oropetium_20150105_01474, Oropetium_20150105_21910, Oropetium_20150105_24703, Oropetium_20150105_05251, Oropetium_20150105_04400, Oropetium_20150105_04385, Oropetium_20150105_08345,
Oropetium_20150105_21492, Oropetium_20150105_07507, Oropetium_20150105_26300, Oropetium_20150105_07289, Oropetium_20150105_25845, Oropetium_20150105_03333, Oropetium_20150105_08451, Oropetium_20150105_00818, Oropetium_20150105_26202, Oropetium_20150105_24351, Oropetium_20150105_22828, Oropetium_20150105_00545, Oropetium_20150105_02279, Oropetium_20150105_26483, Oropetium_20150105_03156, Oropetium_20150105_18459, Oropetium_20150105_14408, Oropetium_20150105_08122, Oropetium_20150105_17604, Oropetium_20150105_04931, Oropetium_20150105_01403, Oropetium_20150105_22084, Oropetium_20150105_13936, Oropetium_20150105_05926, Oropetium_20150105_18164,
Oropetium_20150105_20404, Oropetium_20150105_16987, Oropetium_20150105_25365, Oropetium_20150105_06047, Oropetium_20150105_16806, Oropetium_20150105_11687, Oropetium_20150105_21526, Oropetium_20150105_00580, Oropetium_20150105_04458, Oropetium_20150105_21364, Oropetium_20150105_00382, Oropetium_20150105_03224, Oropetium_20150105_08812, Oropetium_20150105_22785, Oropetium_20150105_13875, Oropetium_20150105_18532, Oropetium_20150105_09739, Oropetium_20150105_16172, Oropetium_20150105_25940, Oropetium_20150105_24535, Oropetium_20150105_06398, Oropetium_20150105_00696, Oropetium_20150105_20094, Oropetium_20150105_14918, Oropetium_20150105_06115,
Oropetium_20150105_04702, Oropetium_20150105_10548, Oropetium_20150105_00254, Oropetium_20150105_24502, Oropetium_20150105_03689, Oropetium_20150105_14123, Oropetium_20150105_14459, Oropetium_20150105_10131, Oropetium_20150105_24449, Oropetium_20150105_03987, Oropetium_20150105_04786, Oropetium_20150105_22864, Oropetium_20150105_22813, Oropetium_20150105_01961, Oropetium_20150105_19742, Oropetium_20150105_21088, Oropetium_20150105_06011, Oropetium_20150105_22206, Oropetium_20150105_26511, Oropetium_20150105_04290, Oropetium_20150105_24687, Oropetium_20150105_26702, Oropetium_20150105_10134, Oropetium_20150105_12722, Oropetium_20150105_04530,
Oropetium_20150105_16077, Oropetium_20150105_12337, Oropetium_20150105_00356, Oropetium_20150105_12535, Oropetium_20150105_10550, Oropetium_20150105_27763, Oropetium_20150105_15701, Oropetium_20150105_14741, Oropetium_20150105_00487, Oropetium_20150105_21055, Oropetium_20150105_19646, Oropetium_20150105_03262, Oropetium_20150105_15881, Oropetium_20150105_24896, Oropetium_20150105_10655, Oropetium_20150105_22686, Oropetium_20150105_26764, Oropetium_20150105_02052, Oropetium_20150105_00563, Oropetium_20150105_04589, Oropetium_20150105_14438, Oropetium_20150105_17092, Oropetium_20150105_02548, Oropetium_20150105_15418, Oropetium_20150105_20006,
Oropetium_20150105_21939, Oropetium_20150105_21818, Oropetium_20150105_23127, Oropetium_20150105_06667, Oropetium_20150105_10401, Oropetium_20150105_13453, Oropetium_20150105_02470, Oropetium_20150105_15193, Oropetium_20150105_16679, Oropetium_20150105_09191, Oropetium_20150105_16132, Oropetium_20150105_10769, Oropetium_20150105_10905, Oropetium_20150105_23309, Oropetium_20150105_08539, Oropetium_20150105_15484, Oropetium_20150105_03974, Oropetium_20150105_02684, Oropetium_20150105_09699, Oropetium_20150105_09531, Oropetium_20150105_20127, Oropetium_20150105_01923, Oropetium_20150105_01309, Oropetium_20150105_05980, Oropetium_20150105_04026,
Oropetium_20150105_01159, Oropetium_20150105_00178, Oropetium_20150105_11031, Oropetium_20150105_23320, Oropetium_20150105_07540, Oropetium_20150105_08612, Oropetium_20150105_22291, Oropetium_20150105_24579, Oropetium_20150105_23985, Oropetium_20150105_11839, Oropetium_20150105_06924, Oropetium_20150105_18041, Oropetium_20150105_25700, Oropetium_20150105_25876, Oropetium_20150105_18121, Oropetium_20150105_20284, Oropetium_20150105_06893, Oropetium_20150105_00512, Oropetium_20150105_22925, Oropetium_20150105_17088, Oropetium_20150105_12371, Oropetium_20150105_00668, Oropetium_20150105_08980, Oropetium_20150105_22235, Oropetium_20150105_18581,
Oropetium_20150105_16868, Oropetium_20150105_10431, Oropetium_20150105_07752, Oropetium_20150105_11110, Oropetium_20150105_18139, Oropetium_20150105_05106, Oropetium_20150105_21495, Oropetium_20150105_14311, Oropetium_20150105_08791, Oropetium_20150105_19142, Oropetium_20150105_02939, Oropetium_20150105_00452, Oropetium_20150105_11146, Oropetium_20150105_10810, Oropetium_20150105_15990, Oropetium_20150105_09450, Oropetium_20150105_26890, Oropetium_20150105_26685, Oropetium_20150105_16299, Oropetium_20150105_10768, Oropetium_20150105_14345, Oropetium_20150105_14106, Oropetium_20150105_22473, Oropetium_20150105_13467, Oropetium_20150105_25551,
Oropetium_20150105_28156, Oropetium_20150105_22112, Oropetium_20150105_22168, Oropetium_20150105_02278, Oropetium_20150105_04360, Oropetium_20150105_00542, Oropetium_20150105_19891, Oropetium_20150105_04284, Oropetium_20150105_13877, Oropetium_20150105_16932, Oropetium_20150105_01019, Oropetium_20150105_06878, Oropetium_20150105_19884, Oropetium_20150105_16359, Oropetium_20150105_27485, Oropetium_20150105_27320, Oropetium_20150105_22102, Oropetium_20150105_24617, Oropetium_20150105_16555, Oropetium_20150105_24526, Oropetium_20150105_20463, Oropetium_20150105_08921, Oropetium_20150105_23961, Oropetium_20150105_20901, Oropetium_20150105_28068,
Oropetium_20150105_01777, Oropetium_20150105_24504, Oropetium_20150105_20976, Oropetium_20150105_14091, Oropetium_20150105_00101, Oropetium_20150105_07672, Oropetium_20150105_05118, Oropetium_20150105_00425, Oropetium_20150105_15372, Oropetium_20150105_14189, Oropetium_20150105_15817, Oropetium_20150105_20861, Oropetium_20150105_24160, Oropetium_20150105_12346, Oropetium_20150105_23652, Oropetium_20150105_06260, Oropetium_20150105_22737, Oropetium_20150105_20895, Oropetium_20150105_24844, Oropetium_20150105_14823, Oropetium_20150105_13589, Oropetium_20150105_02389, Oropetium_20150105_14462, Oropetium_20150105_24105, Oropetium_20150105_22679,
Oropetium_20150105_08972, Oropetium_20150105_13765, Oropetium_20150105_12370, Oropetium_20150105_21590, Oropetium_20150105_02809, Oropetium_20150105_14498, Oropetium_20150105_06187, Oropetium_20150105_11153, Oropetium_20150105_27868, Oropetium_20150105_27392, Oropetium_20150105_03881, Oropetium_20150105_01100, Oropetium_20150105_07113, Oropetium_20150105_11649, Oropetium_20150105_08759, Oropetium_20150105_12255, Oropetium_20150105_15063, Oropetium_20150105_13568, Oropetium_20150105_10105, Oropetium_20150105_15623, Oropetium_20150105_13172, Oropetium_20150105_24352, Oropetium_20150105_12276, Oropetium_20150105_25254, Oropetium_20150105_04700,
Oropetium_20150105_24276, Oropetium_20150105_16424, Oropetium_20150105_13116, Oropetium_20150105_25827, Oropetium_20150105_12263, Oropetium_20150105_22444, Oropetium_20150105_13959, Oropetium_20150105_17465, Oropetium_20150105_18266, Oropetium_20150105_16683, Oropetium_20150105_16757, Oropetium_20150105_05624, Oropetium_20150105_27281, Oropetium_20150105_14167, Oropetium_20150105_10517, Oropetium_20150105_22896, Oropetium_20150105_03305, Oropetium_20150105_15967, Oropetium_20150105_16810, Oropetium_20150105_25555, Oropetium_20150105_23798, Oropetium_20150105_24529, Oropetium_20150105_11764, Oropetium_20150105_03140, Oropetium_20150105_13681,
Oropetium_20150105_17744, Oropetium_20150105_15300, Oropetium_20150105_01816, Oropetium_20150105_03158, Oropetium_20150105_18947, Oropetium_20150105_02368, Oropetium_20150105_01191, Oropetium_20150105_13776, Oropetium_20150105_05267, Oropetium_20150105_16897, Oropetium_20150105_05204, Oropetium_20150105_02040, Oropetium_20150105_12399, Oropetium_20150105_01119, Oropetium_20150105_18232, Oropetium_20150105_14079, Oropetium_20150105_11403, Oropetium_20150105_27493, Oropetium_20150105_16433, Oropetium_20150105_07404, Oropetium_20150105_12567, Oropetium_20150105_14002, Oropetium_20150105_26537, Oropetium_20150105_27397, Oropetium_20150105_15158,
Oropetium_20150105_24863, Oropetium_20150105_24012, Oropetium_20150105_04532, Oropetium_20150105_03540, Oropetium_20150105_06918, Oropetium_20150105_15198, Oropetium_20150105_10188, Oropetium_20150105_05294, Oropetium_20150105_19980, Oropetium_20150105_13513, Oropetium_20150105_18409, Oropetium_20150105_14725, Oropetium_20150105_10114, Oropetium_20150105_20994, Oropetium_20150105_06819, Oropetium_20150105_20798, Oropetium_20150105_07013, Oropetium_20150105_15947, Oropetium_20150105_21542, Oropetium_20150105_18360, Oropetium_20150105_22974, Oropetium_20150105_13717, Oropetium_20150105_10913, Oropetium_20150105_27298, Oropetium_20150105_26699,
Oropetium_20150105_20340, Oropetium_20150105_19262, Oropetium_20150105_21483, Oropetium_20150105_07380, Oropetium_20150105_00233, Oropetium_20150105_21887, Oropetium_20150105_13307, Oropetium_20150105_17024, Oropetium_20150105_14485, Oropetium_20150105_25556, Oropetium_20150105_17149, Oropetium_20150105_06917, Oropetium_20150105_05680, Oropetium_20150105_07438, Oropetium_20150105_18776, Oropetium_20150105_04431, Oropetium_20150105_07155, Oropetium_20150105_24094, Oropetium_20150105_21700, Oropetium_20150105_23311, Oropetium_20150105_05665, Oropetium_20150105_02857, Oropetium_20150105_11035, Oropetium_20150105_13903, Oropetium_20150105_01087,
Oropetium_20150105_16537, Oropetium_20150105_23789, Oropetium_20150105_19705, Oropetium_20150105_13299, Oropetium_20150105_24016, Oropetium_20150105_22947, Oropetium_20150105_01834, Oropetium_20150105_06970, Oropetium_20150105_01970, Oropetium_20150105_22156, Oropetium_20150105_19787, Oropetium_20150105_27617, Oropetium_20150105_22057, Oropetium_20150105_01998, Oropetium_20150105_13075, Oropetium_20150105_25291, Oropetium_20150105_02759, Oropetium_20150105_01204, Oropetium_20150105_05520, Oropetium_20150105_02664, Oropetium_20150105_11368, Oropetium_20150105_22261, Oropetium_20150105_24939, Oropetium_20150105_06108, Oropetium_20150105_10488,
Oropetium_20150105_06905, Oropetium_20150105_03887, Oropetium_20150105_22843, Oropetium_20150105_02943, Oropetium_20150105_20648, Oropetium_20150105_12129, Oropetium_20150105_12734, Oropetium_20150105_09013, Oropetium_20150105_17547, Oropetium_20150105_06091, Oropetium_20150105_23684, Oropetium_20150105_25156, Oropetium_20150105_05372, Oropetium_20150105_08493, Oropetium_20150105_10821, Oropetium_20150105_02791, Oropetium_20150105_13204, Oropetium_20150105_04510, Oropetium_20150105_13616, Oropetium_20150105_08278, Oropetium_20150105_07040, Oropetium_20150105_09249, Oropetium_20150105_05944, Oropetium_20150105_18379, Oropetium_20150105_26268,
Oropetium_20150105_25567, Oropetium_20150105_03574, Oropetium_20150105_26010, Oropetium_20150105_21131, Oropetium_20150105_19616, Oropetium_20150105_04949, Oropetium_20150105_15042, Oropetium_20150105_10963, Oropetium_20150105_07166, Oropetium_20150105_13432, Oropetium_20150105_07488, Oropetium_20150105_03170, Oropetium_20150105_04513, Oropetium_20150105_27541, Oropetium_20150105_03358, Oropetium_20150105_08914, Oropetium_20150105_09747, Oropetium_20150105_02749, Oropetium_20150105_09813, Oropetium_20150105_24665, Oropetium_20150105_03836, Oropetium_20150105_22978, Oropetium_20150105_19791, Oropetium_20150105_08026, Oropetium_20150105_05028,
Oropetium_20150105_05090, Oropetium_20150105_18070, Oropetium_20150105_19976

Regulon: Oropetium_20150105_00639 targets
